One subsystem of EMBL GEMs Thiomonas intermedia ATCC 15466, a genome-scale metabolic model of Thiomonas intermedia ATCC 15466: 6 reactions and 1 gene.
The model file names no subsystems; reactions are grouped by the subsystem or pathway that their identifiers have in BiGG, VMH, KEGG or MetaCyc, so a group may be only a fragment of its pathway.

1. 3 4 dihydroxyphenylacetate 2 3 dioxygenase, EC 1.13.11.15
   O2 + 3-4-Dihydroxyphenylacetate → H+ + 2-Hydroxy-5-carboxymethylmuconate-Semialdehyde  (cytosol)

2. 4 carboxy 2 hydroxymuconate 6 semialdehyde dehydrogenase, EC 1.2.1.60
   H2O + NAD+ + 2-Hydroxy-5-carboxymethylmuconate-Semialdehyde → 2 H+ + NADH + 5-Carboxymethyl-2-hydroxymuconate  (cytosol)

3. 5 carboxymethyl 2 hydroxymuconate delta isomerase, EC 5.3.3.10
   5-Carboxymethyl-2-hydroxymuconate → 5-Carboxy-2-oxohept-3-enedioate  (cytosol)

4. 5 carboxy 2 oxohept 3 enedioate decarboxylation
   H+ + 5-Carboxy-2-oxohept-3-enedioate → CO2 + 2-Hydroxyhepta-2-4-dienedioate  (cytosol)
   Genes: WP_079416495.1

5. 2hh24dd hydratase
   H2O + 2-Hydroxyhepta-2-4-dienedioate → 4-Hydroxy-2-ketopimelate  (cytosol)

6. 4h2kpi Lyase, EC 4.1.2.52
   4-Hydroxy-2-ketopimelate → Pyruvate + Succinic semialdehyde  (cytosol)

Subsystem: 4 hydroxyphenylacetate catabolism